Pathway: Nucleotide excision repair - Mahella australiensis
KEGG pathway mas03420
Organism: Mahella australiensis (Prokaryotes > Bacteria > Clostridia > Mahella)
Derived from the reference map by orthology, which does not show that the pathway is active here.
Class: Genetic Information Processing > Replication and repair

Nucleotide excision repair (NER) is a mechanism to recognize and repair bulky DNA damage caused by compounds, environmental carcinogens, and exposure to UV-light. In humans hereditary defects in the NER pathway are linked to at least three diseases: xeroderma pigmentosum (XP), Cockayne syndrome (CS), and trichothiodystrophy (TTD). The repair of damaged DNA involves at least 30 polypeptides within two different sub-pathways of NER known as transcription-coupled repair (TCR-NER) and global genome repair (GGR-NER). TCR refers to the expedited repair of lesions located in the actively transcribed strand of genes by RNA polymerase II (RNAP II). In GGR-NER the first step of damage recognition involves XPC-hHR23B complex together with XPE complex (in prokaryotes, uvrAB complex). The following steps of GGR-NER and TCR-NER are similar.

Genes
Mahau_0798: transcription-repair coupling factor [K03723; EC 5.6.2.4]
Mahau_1747: Excinuclease ABC subunit A [K03701]
Mahau_1748: Excinuclease ABC subunit B [K03702]
Mahau_1839: Excinuclease ABC subunit C [K03703]
Mahau_1720: ATP-dependent DNA helicase PcrA [K03657; EC 5.6.2.4]
Mahau_1179: DNA polymerase I [K02335; EC 2.7.7.7]
Mahau_1719: DNA ligase, NAD-dependent [K01972; EC 6.5.1.2]
